Cellular respiration > oxidative phosphorylation > NADH dehydrogenase complex > module N (electron input) > component NQO1
Phyllostachys edulis, MapMan bin assignment (PLAZA 5.0)

Identifier: 2.4.1.1.1
Parent bin: Cellular respiration > oxidative phosphorylation > NADH dehydrogenase complex > module N (electron input)

Genes assigned to this bin (2):
- PH02Gene22880
- PH02Gene26342
